Protein glycosylation in Aptenodytes forsteri

Class: Protein modification. Proteins placed by automatic annotation (unreviewed entries).

Member: alpha-1,3-mannosyl-glycoprotein 2-beta-N-acetylglucosaminyltransferase (EC 2.4.1.101). Genes: AS27_11513 (A0A087RJ64)
  N(4)-(alpha-D-Man-(1->3)-[alpha-D-Man-(1->3)-[alpha-D-Man-(1->6)]-alpha-D-Man-(1->6)]-beta-D-Man-(1->4)-beta-D-GlcNAc-(1->4)-beta-D-GlcNAc)-L-asparaginyl-[protein] (N-glucan mannose isomer 5A1,2) + UDP-N-acetyl-alpha-D-glucosamine = N(4)-{beta-D-GlcNAc-(1->2)-alpha-D-Man-(1->3)-[alpha-D-Man-(1->3)-[alpha-D-Man-(1->6)]-alpha-D-Man-(1->6)]-beta-D-Man-(1->4)-beta-D-GlcNAc-(1->4)-beta-D-GlcNAc}-L-asparaginyl-[protein] + UDP + H(+) [RHEA:11456]
Member: alpha-1,6-mannosyl-glycoprotein 2-beta-N-acetylglucosaminyltransferase (EC 2.4.1.143). Genes: AS27_14342 (A0A087QLJ1)
  an N(4)-{beta-D-GlcNAc-(1->2)-alpha-D-Man-(1->3)-[alpha-D-Man-(1->6)]-beta-D-Man-(1->4)-beta-D-GlcNAc-(1->4)-beta-D-GlcNAc}-L-asparaginyl-[protein] + UDP-N-acetyl-alpha-D-glucosamine = N(4)-{beta-D-GlcNAc-(1->2)-alpha-D-Man-(1->3)-[beta-D-GlcNAc-(1->2)-alpha-D-Man-(1->6)]-beta-D-Man-(1->4)-beta-D-GlcNAc-(1->4)-beta-D-GlcNAc}-L-asparaginyl-[protein] + UDP + H(+) [RHEA:12941]
Member: glycoprotein 6-alpha-L-fucosyltransferase (EC 2.4.1.68). Genes: AS27_02255 (A0A087QYJ5)
  N(4)-{beta-D-GlcNAc-(1->2)-alpha-D-Man-(1->3)-[beta-D-GlcNAc-(1->2)-alpha-D-Man-(1->6)]-beta-D-Man-(1->4)-beta-D-GlcNAc-(1->4)-beta-D-GlcNAc}-L-asparaginyl-[protein] + GDP-beta-L-fucose = an N(4)-{beta-D-GlcNAc-(1->2)-alpha-D-Man-(1->3)-[beta-D-GlcNAc-(1->2)-alpha-D-Man-(1->6)]-beta-D-Man-(1->4)-beta-D-GlcNAc-(1->4)-[alpha-L-Fuc-(1->6)]-beta-D-GlcNAc}-L-asparaginyl-[protein] + GDP + H(+) [RHEA:12985]
Member: UDP-N-acetylglucosamine--dolichyl-phosphate N-acetylglucosaminephosphotransferase (EC 2.7.8.15). Genes: AS27_04207 (A0A087QHE4)
  a di-trans,poly-cis-dolichyl phosphate + UDP-N-acetyl-alpha-D-glucosamine = an N-acetyl-alpha-D-glucosaminyl-diphospho-di-trans,poly-cis-dolichol + UMP [RHEA:13289]
Member: dolichyldiphosphatase (EC 3.6.1.43). Genes: AS27_01584 (A0A087RGW8)
  a di-trans,poly-cis-dolichyl diphosphate + H2O = a di-trans,poly-cis-dolichyl phosphate + phosphate + H(+) [RHEA:14385]
Member: xylosylprotein 4-beta-galactosyltransferase (EC 2.4.1.133). Genes: AS27_11916 (A0A087REP0)
  3-O-(beta-D-xylosyl)-L-seryl-[protein] + UDP-alpha-D-galactose = 3-O-(beta-D-galactosyl-(1->4)-beta-D-xylosyl)-L-seryl-[protein] + UDP + H(+) [RHEA:15297]
Member: N-acetylgalactosaminide beta-1,3-galactosyltransferase (EC 2.4.1.122). Genes: AS27_13199 (A0A087RBH7), AS27_12186 (A0A087RFR7)
  an N-acetyl-alpha-D-galactosaminyl derivative + UDP-alpha-D-galactose = a beta-D-galactosyl-(1->3)-N-acetyl-alpha-D-galactosaminyl derivative + UDP + H(+) [RHEA:15621]
Member: alpha-1,6-mannosyl-glycoprotein 6-beta-N-acetylglucosaminyltransferase (EC 2.4.1.155). Genes: AS27_00548 (A0A087QIP0), AS27_06406 (A0A087R2H2)
  N(4)-{beta-D-GlcNAc-(1->2)-[beta-D-GlcNAc-(1->4)]-alpha-D-Man-(1->3)-[beta-D-GlcNAc-(1->2)-alpha-D-Man-(1->6)]-beta-D-Man-(1->4)-beta-D-GlcNAc-(1->4)-beta-D-GlcNAc}-L-asparaginyl-[protein] + UDP-N-acetyl-alpha-D-glucosamine = N(4)-{beta-D-GlcNAc-(1->2)-[beta-D-GlcNAc-(1->4)]-alpha-D-Man-(1->3)-[beta-D-GlcNAc-(1->2)-[beta-D-GlcNAc-(1->6)]-alpha-D-Man-(1->6)]-beta-D-Man-(1->4)-beta-D-GlcNAc-(1->4)-beta-D-GlcNAc}-L-asparaginyl-[protein] + UDP + H(+) [RHEA:16921]
Member: N-acetyllactosamine synthase (EC 2.4.1.90). Genes: AS27_09807 (A0A087QHM8), AS27_03562 (A0A087RD90), AS27_00914 (A0A087RHI4)
  N-acetyl-D-glucosamine + UDP-alpha-D-galactose = beta-D-galactosyl-(1->4)-N-acetyl-D-glucosamine + UDP + H(+) [RHEA:17745]
Member: N-acetyllactosamine synthase (EC 2.4.1.90); neolactotriaosylceramide beta-1,4-galactosyltransferase (EC 2.4.1.275); beta-N-acetylglucosaminylglycopeptide beta-1,4-galactosyltransferase (EC 2.4.1.38). Genes: AS27_07645 (A0A087R5T6)
  N-acetyl-D-glucosamine + UDP-alpha-D-galactose = beta-D-galactosyl-(1->4)-N-acetyl-D-glucosamine + UDP + H(+) [RHEA:17745]
  a beta-D-GlcNAc-(1->3)-beta-D-Gal-(1->4)-beta-D-Glc-(1<->1)-Cer(d18:1(4E)) + UDP-alpha-D-galactose = a neolactoside nLc4Cer(d18:1(4E)) + UDP + H(+) [RHEA:31499]
  an N-acetyl-beta-D-glucosaminyl derivative + UDP-alpha-D-galactose = a beta-D-galactosyl-(1->4)-N-acetyl-beta-D-glucosaminyl derivative + UDP + H(+) [RHEA:22932]
  a beta-D-glucosylceramide + UDP-alpha-D-galactose = a beta-D-galactosyl-(1->4)-beta-D-glucosyl-(1<->1)-ceramide + UDP + H(+) [RHEA:62552]
  a neolactoside IV(3)-beta-GlcNAc-nLc4Cer + UDP-alpha-D-galactose = a neolactoside nLc6Cer + UDP + H(+) [RHEA:62548]
Member: dolichyl-phosphate beta-D-mannosyltransferase (EC 2.4.1.83). Genes: AS27_03234 (A0A087QS25)
  a di-trans,poly-cis-dolichyl phosphate + GDP-alpha-D-mannose = a di-trans,poly-cis-dolichyl beta-D-mannosyl phosphate + GDP [RHEA:21184]
Member: dolichyl-diphosphooligosaccharide--protein glycotransferase (EC 2.4.99.18). Genes: AS27_01305 (A0A087QQ03), AS27_15413 (A0A087RK14)
  a di-trans,poly-cis-dolichyl diphosphooligosaccharide + L-asparaginyl-[protein] = N(4)-(oligosaccharide-(1->4)-N-acetyl-beta-D-glucosaminyl-(1->4)-N-acetyl-beta-D-glucosaminyl)-L-asparaginyl-[protein] + a di-trans,poly-cis-dolichyl diphosphate + H(+) [RHEA:22980]
Member: galactosylgalactosylxylosylprotein 3-beta-glucuronosyltransferase (EC 2.4.1.135). Genes: AS27_09806 (A0A087QHM7), AS27_06834 (A0A087QVC5), AS27_09024 (A0A087R5V7)
  3-O-(beta-D-galactosyl-(1->3)-beta-D-galactosyl-(1->4)-beta-D-xylosyl)-L-seryl-[protein] + UDP-alpha-D-glucuronate = 3-O-(beta-D-GlcA-(1->3)-beta-D-Gal-(1->3)-beta-D-Gal-(1->4)-beta-D-Xyl)-L-seryl-[protein] + UDP + H(+) [RHEA:24168]
Member: GDP-Man:Man2GlcNAc2-PP-dolichol alpha-1,6-mannosyltransferase (EC 2.4.1.257); GDP-Man:Man1GlcNAc2-PP-dolichol alpha-1,3-mannosyltransferase (EC 2.4.1.132). Genes: AS27_15912 (A0A087QWZ7)
  an alpha-D-Man-(1->3)-beta-D-Man-(1->4)-beta-D-GlcNAc-(1->4)-alpha-D-GlcNAc-diphospho-di-trans,poly-cis-dolichol + GDP-alpha-D-mannose = an alpha-D-Man-(1->3)-[alpha-D-Man-(1->6)]-beta-D-Man-(1->4)-beta-D-GlcNAc-(1->4)-alpha-D-GlcNAc-diphospho-di-trans,poly-cis-dolichol + GDP + H(+) [RHEA:29519]
  a beta-D-Man-(1->4)-beta-D-GlcNAc-(1->4)-alpha-D-GlcNAc-diphospho-di-trans,poly-cis-dolichol + GDP-alpha-D-mannose = an alpha-D-Man-(1->3)-beta-D-Man-(1->4)-beta-D-GlcNAc-(1->4)-alpha-D-GlcNAc-diphospho-di-trans,poly-cis-dolichol + GDP + H(+) [RHEA:29515]
Member: GDP-Man:Man3GlcNAc2-PP-dolichol alpha-1,2-mannosyltransferase (EC 2.4.1.131). Genes: AS27_03066 (A0A087QM37)
  an alpha-D-Man-(1->3)-[alpha-D-Man-(1->6)]-beta-D-Man-(1->4)-beta-D-GlcNAc-(1->4)-alpha-D-GlcNAc-diphospho-di-trans,poly-cis-dolichol + 2 GDP-alpha-D-mannose = an alpha-D-Man-(1->2)-alpha-D-Man-(1->2)-alpha-D-Man-(1->3)-[alpha-D-Man-(1->6)]-beta-D-Man-(1->4)-beta-D-GlcNAc-(1->4)-alpha-D-GlcNAc-diphospho-di-trans,poly-cis-dolichol + 2 GDP + 2 H(+) [RHEA:29523]
Member: dolichyl-P-Man:Man5GlcNAc2-PP-dolichol alpha-1,3-mannosyltransferase (EC 2.4.1.258). Genes: AS27_10231 (A0A087R838)
  an alpha-D-Man-(1->2)-alpha-D-Man-(1->2)-alpha-D-Man-(1->3)-[alpha-D-Man-(1->6)]-beta-D-Man-(1->4)-beta-D-GlcNAc-(1->4)-alpha-D-GlcNAc-diphospho-di-trans,poly-cis-dolichol + a di-trans,poly-cis-dolichyl beta-D-mannosyl phosphate = an alpha-D-Man-(1->2)-alpha-D-Man-(1->2)-alpha-D-Man-(1->3)-[alpha-D-Man-(1->3)-alpha-D-Man-(1->6)]-beta-D-Man-(1->4)-beta-D-GlcNAc-(1->4)-alpha-D-GlcNAc-diphospho-di-trans,poly-cis-dolichol + a di-trans,poly-cis-dolichyl phosphate + H(+) [RHEA:29527]
Member: dolichyl-P-Man:Man7GlcNAc2-PP-dolichol alpha-1,6-mannosyltransferase (EC 2.4.1.260). Genes: AS27_04313 (A0A087QNH0)
  an alpha-D-Man-(1->2)-alpha-D-Man-(1->2)-alpha-D-Man-(1->3)-[alpha-D-Man-(1->2)-alpha-D-Man-(1->3)-alpha-D-Man-(1->6)]-beta-D-Man-(1->4)-beta-D-GlcNAc-(1->4)-alpha-D-GlcNAc-diphospho-di-trans,poly-cis-dolichol + a di-trans,poly-cis-dolichyl beta-D-mannosyl phosphate = an alpha-D-Man-(1->2)-alpha-D-Man-(1->2)-alpha-D-Man-(1->3)-[alpha-D-Man-(1->2)-alpha-D-Man-(1->3)-[alpha-D-Man-(1->6)]-alpha-D-Man-(1->6)]-beta-D-Man-(1->4)-beta-D-GlcNAc-(1->4)-alpha-D-GlcNAc-diphospho-di-trans,poly-cis-dolichol + a di-trans,poly-cis-dolichyl phosphate + H(+) [RHEA:29535]
Member: dolichyl-P-Glc:Man9GlcNAc2-PP-dolichol alpha-1,3-glucosyltransferase (EC 2.4.1.267). Genes: AS27_01074 (A0A087RHY0)
  an alpha-D-Man-(1->2)-alpha-D-Man-(1->2)-alpha-D-Man-(1->3)-[alpha-D-Man-(1->2)-alpha-D-Man-(1->3)-[alpha-D-Man-(1->2)-alpha-D-Man-(1->6)]-alpha-D-Man-(1->6)]-beta-D-Man-(1->4)-beta-D-GlcNAc-(1->4)-alpha-D-GlcNAc-diphospho-di-trans,poly-cis-dolichol + a di-trans,poly-cis-dolichyl beta-D-glucosyl phosphate = an alpha-D-Glc-(1->3)-alpha-D-Man-(1->2)-alpha-D-Man-(1->2)-alpha-D-Man-(1->3)-[alpha-D-Man-(1->2)-alpha-D-Man-(1->3)-[alpha-D-Man-(1->2)-alpha-D-Man-(1->6)]-alpha-D-Man-(1->6)]-beta-D-Man-(1->4)-beta-D-GlcNAc-(1->4)-alpha-D-GlcNAc-diphospho-di-trans,poly-cis-dolichol + a di-trans,poly-cis-dolichyl phosphate + H(+) [RHEA:30635]
Member: glucosylceramide beta-1,4-galactosyltransferase (EC 2.4.1.274). Genes: AS27_09777 (A0A087R8H1), AS27_05856 (A0A087REC3)
  a beta-D-glucosyl-(1<->1')-N-acylsphing-4-enine + UDP-alpha-D-galactose = a beta-D-Gal-(1->4)-beta-D-Glc-(1<->1)-Cer(d18:1(4E)) + UDP + H(+) [RHEA:31495]
Member: protein O-mannose beta-1,4-N-acetylglucosaminyltransferase (EC 2.4.1.312). Genes: AS27_13584 (A0A087RAB3)
  3-O-(alpha-D-mannosyl)-L-threonyl-[protein] + UDP-N-acetyl-alpha-D-glucosamine = 3-O-(N-acetyl-beta-D-glucosaminyl-(1->4)-alpha-D-mannosyl)-L-threonyl-[protein] + UDP + H(+) [RHEA:37663]
Member. Genes: AS27_15362 (A0A087QGI8)
  3-O-[beta-D-Xyl-(1->4)-Rib-ol-P-Rib-ol-P-3-beta-D-GalNAc-(1->3)-beta-D-GlcNAc-(1->4)-(O-6-P-alpha-D-Man)]-Thr-[protein] + UDP-alpha-D-glucuronate = 3-O-[beta-D-GlcA-(1->3)-beta-D-Xyl-(1->4)-Rib-ol-P-Rib-ol-P-3-beta-D-GalNAc-(1->3)-beta-D-GlcNAc-(1->4)-(O-6-P-alpha-D-Man)]-Thr-[protein] + UDP + H(+) [RHEA:46860]
Member: polypeptide N-acetylgalactosaminyltransferase (EC 2.4.1.41). Genes: AS27_01400 (A0A087QNU8), AS27_01401 (A0A087QNU9), AS27_06671 (A0A087QTM2), AS27_08460 (A0A087R243), AS27_01473 (A0A087R6V7), AS27_07749 (A0A087RE85), AS27_08308 (A0A087RIG6)
  L-threonyl-[protein] + UDP-N-acetyl-alpha-D-galactosamine = a 3-O-[N-acetyl-alpha-D-galactosaminyl]-L-threonyl-[protein] + UDP + H(+) [RHEA:52424]
  L-seryl-[protein] + UDP-N-acetyl-alpha-D-galactosamine = a 3-O-[N-acetyl-alpha-D-galactosaminyl]-L-seryl-[protein] + UDP + H(+) [RHEA:23956]
Member: ditrans,polycis-polyprenyl diphosphate synthase [(2E,6E)-farnesyl diphosphate specific] (EC 2.5.1.87). Genes: AS27_05547 (A0A087RKW4)
  n isopentenyl diphosphate + (2E,6E)-farnesyl diphosphate = a di-trans,poly-cis-polyprenyl diphosphate + n diphosphate [RHEA:53008]
Member: dolichyl-phosphate-mannose--protein mannosyltransferase (EC 2.4.1.109). Genes: AS27_04498 (A0A087R4X8), AS27_01616 (A0A087RGZ4)
  a di-trans,poly-cis-dolichyl beta-D-mannosyl phosphate + L-threonyl-[protein] = 3-O-(alpha-D-mannosyl)-L-threonyl-[protein] + a di-trans,poly-cis-dolichyl phosphate + H(+) [RHEA:53396]
  a di-trans,poly-cis-dolichyl beta-D-mannosyl phosphate + L-seryl-[protein] = 3-O-(alpha-D-mannosyl)-L-seryl-[protein] + a di-trans,poly-cis-dolichyl phosphate + H(+) [RHEA:17377]
Member: D-ribitol-5-phosphate cytidylyltransferase (EC 2.7.7.40). Genes: AS27_03454 (A0A087R7F4)
  D-ribulose 5-phosphate + CTP + H(+) = CDP-D-ribulose + diphosphate [RHEA:53612]
  D-ribitol 5-phosphate + CTP + H(+) = CDP-L-ribitol + diphosphate [RHEA:12456]
  D-ribose 5-phosphate + CTP + H(+) = CDP-D-ribose + diphosphate [RHEA:53872]
Member. Genes: AS27_00955 (A0A087RHM4)
  3-O-(alpha-D-mannosyl)-L-threonyl-[protein] + UDP-N-acetyl-alpha-D-glucosamine = 3-O-(N-acetyl-beta-D-glucosaminyl-(1->2)-alpha-D-mannosyl)-L-threonyl-[protein] + UDP + H(+) [RHEA:54128]
Member. Genes: AS27_11284 (A0A087QMZ3)
  an N-acetyl-alpha-neuraminyl-(2->3)-beta-D-galactosyl-(1->4)-N-acetyl-beta-D-glucosaminyl derivative + GDP-beta-L-fucose = an alpha-Neu5Ac-(2->3)-beta-D-Gal-(1->4)-[alpha-L-Fuc-(1->3)]-beta-D-GlcNAc derivative + GDP + H(+) [RHEA:56076]
Member. Genes: AS27_07705 (A0A087RBU0)
  N(4)-(alpha-D-Man-(1->2)-alpha-D-Man-(1->2)-alpha-D-Man-(1->3)-[alpha-D-Man-(1->2)-alpha-D-Man-(1->3)-[alpha-D-Man-(1->2)-alpha-D-Man-(1->6)]-alpha-D-Man-(1->6)]-beta-D-Man-(1->4)-beta-D-GlcNAc-(1->4)-beta-D-GlcNAc)-L-asparaginyl-[protein] (N-glucan mannose isomer 9A1,2,3B1,2,3) + UDP-alpha-D-glucose = N(4)-(alpha-D-Glc-(1->3)-alpha-D-Man-(1->2)-alpha-D-Man-(1->2)-alpha-D-Man-(1->3)-[alpha-D-Man-(1->2)-alpha-D-Man-(1->3)-[alpha-D-Man-(1->2)-alpha-D-Man-(1->6)]-alpha-D-Man-(1->6)]-beta-D-Man-(1->4)-beta-D-GlcNAc-(1->4)-beta-D-GlcNAc)-L-asparaginyl-[protein] + UDP + H(+) [RHEA:61304]
Member: peptide-O-fucosyltransferase (EC 2.4.1.221). Genes: AS27_05690 (A0A087QT79), AS27_11072 (A0A087R2P1)
  L-seryl-[protein] + GDP-beta-L-fucose = 3-O-(alpha-L-fucosyl)-L-seryl-[protein] + GDP + H(+) [RHEA:63644]
  L-threonyl-[protein] + GDP-beta-L-fucose = 3-O-(alpha-L-fucosyl)-L-threonyl-[protein] + GDP + H(+) [RHEA:70491]
Member: polyprenal reductase (EC 1.3.1.94); 3-oxo-5alpha-steroid 4-dehydrogenase (NADP(+)) (EC 1.3.1.22). Genes: AS27_13352 (A0A087QYG0)
  a di-trans,poly-cis-dolichal + NADP(+) = a di-trans,poly-cis-polyprenal + NADPH + H(+) [RHEA:80727]
  a 3-oxo-5alpha-steroid + NADP(+) = a 3-oxo-Delta(4)-steroid + NADPH + H(+) [RHEA:54384]
  androst-4-ene-3,17-dione + NADPH + H(+) = 5alpha-androstan-3,17-dione + NADP(+) [RHEA:50816]
  17beta-hydroxy-5alpha-androstan-3-one + NADP(+) = testosterone + NADPH + H(+) [RHEA:50820]
Other members. Genes: AS27_00423 (A0A087QI22), AS27_01223 (A0A087QK90), AS27_12903 (A0A087QKW2), AS27_03815 (A0A087QQ73), AS27_15611 (A0A087QR45), AS27_14403 (A0A087QSL6), AS27_09726 (A0A087QUT4), AS27_08897 (A0A087QW84), AS27_05271 (A0A087QWJ4), AS27_11150 (A0A087QY09), AS27_13331 (A0A087QYE3), AS27_00682 (A0A087R3U4), AS27_11588 (A0A087RBW9), AS27_11592 (A0A087RBX3), AS27_11713 (A0A087RC73), AS27_13992 (A0A087RCZ9), AS27_05980 (A0A087RFC6), AS27_01545 (A0A087RGT6), AS27_07293 (A0A087RI73), AS27_15128 (A0A087RIS8), AS27_12444 (A0A087RJF1), AS27_14183 (A0A087RJT4), AS27_14530 (A0A087RKA2)
